A KEGG organism pathway
Organism: Eulemur rufifrons (Bennett's brown lemur) (Eukaryotes > Animals > Mammals > Primates)
The steps and any description are KEGG's general ones. This genome's genes are matched to them by orthology.
Only part of this genome's gene assignments is listed here.

## Interactions and regulation (reference wiring, genes placed by orthology)
- Endoxifen inhibits ESR1/ESR2.
- Fulvestrant (JAN/USP/INN) inhibits ESR1/ESR2.
- Estradiol-17beta has lost its interaction with ESR1/ESR2.
- ESR1/ESR2 binds NCOA3/CARM1/138385950 [CARM1].
- SRC activates MMP2.
- MMP2 activates HBEGF.
- HBEGF activates HBEGF.
- HBEGF activates EGFR.
- EGFR activates SHC1 group (SHC1, SHC2, SHC3, SHC4) and PIK3CA group (PIK3CA, PIK3CB, PIK3CD, PIK3R2, PIK3R1, 138390622 [PIK3R1_2_3]).
- SHC1 group activates GRB2.
- GRB2 activates SOS2/SOS1.
- SOS2/SOS1 activates HRAS/KRAS/NRAS.
- HRAS/KRAS/NRAS activates ARAF/BRAF/RAF1.
- ARAF/BRAF/RAF1 activates MAP2K1/MAP2K2 by phosphorylation.
- MAP2K1/MAP2K2 activates MAPK3/MAPK1 by phosphorylation.
- MAPK3/MAPK1 activates JUN and FOS by phosphorylation.
- PIK3CA group indirectly activates AKT2/AKT3/AKT1.
- AKT2/AKT3/AKT1 indirectly activates MTOR.
- MTOR activates RPS6KB2/RPS6KB1.
- RPS6KB2/RPS6KB1 activates NCOA3/CARM1/138385950 [CARM1], ESR1/ESR2 and FOS/JUN/SP1 by phosphorylation.
- NCOA3/CARM1/138385950 [CARM1] binds FOS/JUN/SP1.
- ADCY1 group (ADCY1, ADCY2, ADCY3, ADCY4, ADCY5, ADCY6, ADCY7, ADCY8, ADCY9) activates 3',5'-Cyclic AMP.
- 3',5'-Cyclic AMP activates PRKACA/PRKACB.
- PRKACA/PRKACB inhibits ARAF/BRAF/RAF1 by phosphorylation.
- PRKACA/PRKACB activates ESR1/ESR2, NCOA3/CARM1/138385950 [CARM1], FOS/JUN/SP1 and RPS6KB2/RPS6KB1 by phosphorylation.
- ESR1/ESR2 binds NCOR1.
- IGF1 activates IGF1R.
- IGF1R activates SHC1 group and PIK3CA group.
- ERBB2 activates SHC1 group and PIK3CA group.
- PTK2 binds SRC.
- PTK2 activates PIK3CA group.
- NCOA3/CARM1/138385950 [CARM1] binds SRC.
- SRC activates ESR1/ESR2, NCOA3/CARM1/138385950 [CARM1] and FOS/JUN/SP1 by phosphorylation.
- MAPK13 group (MAPK13, MAPK14, MAPK11, MAPK12) activates ESR1/ESR2, NCOA3/CARM1/138385950 [CARM1] and FOS/JUN/SP1 by phosphorylation.
- JAG1/JAG2 activates NOTCH1 group (NOTCH1, NOTCH2, NOTCH3, NOTCH4).
- BCL2 inhibits BAX, BAD and BIK.
- MAPK8/MAPK9/MAPK10 activates ESR1/ESR2, NCOA3/CARM1/138385950 [CARM1] and FOS/JUN/SP1 by phosphorylation.
- CCND1 activates CDK4.
- CDK4 inhibits RB1.
- RB1 inhibits E2F1/E2F2/E2F3.
- TP53 activates CDKN2C, CDKN1A and CDKN1B.
- CDKN1A inhibits CDK4.
- CDKN1B inhibits CDK4.
- CDKN2C inhibits CDK4.
- DLL3/DLL4/DLL1 activates NOTCH1 group.

## Genes
- PIK3CA (138386476): phosphatidylinositol-4,5-bisphosphate 3-kinase catalytic subunit alpha/beta/delta [K00922; EC 2.7.1.153]
- PIK3CB (138386643): phosphatidylinositol-4,5-bisphosphate 3-kinase catalytic subunit alpha/beta/delta [K00922; EC 2.7.1.153]
- PIK3CD (138390436): phosphatidylinositol-4,5-bisphosphate 3-kinase catalytic subunit alpha/beta/delta [K00922; EC 2.7.1.153]
- MMP2 (138373975): matrix metalloproteinase-2 (gelatinase A) [K01398; EC 3.4.24.24]
- CDK4 (138396296): cyclin-dependent kinase 4 [K02089; EC 2.7.11.22]
- BAD (138385370): Bcl-2-antagonist of cell death [K02158]
- BAX (138374713): apoptosis regulator BAX [K02159]
- BCL2 (138383246): apoptosis regulator Bcl-2 [K02161]
- NOTCH1 (138388565): Notch 1 [K02599]
- PIK3R2 (138388382): phosphoinositide-3-kinase regulatory subunit alpha/beta/delta [K02649]
- 138390622: phosphoinositide-3-kinase regulatory subunit alpha/beta/delta [K02649]
- PIK3R1 (138398271): phosphoinositide-3-kinase regulatory subunit alpha/beta/delta [K02649]
- HRAS (138384729): GTPase HRas [K02833]
- SOS2 (138394642): son of sevenless [K03099]
- SOS1 (138399764): son of sevenless [K03099]
- PRKACA (138389149): protein kinase A [K04345; EC 2.7.11.11]
- PRKACB (138389636): protein kinase A [K04345; EC 2.7.11.11]
- EGFR (138377172): epidermal growth factor receptor [K04361; EC 2.7.10.1]
- GRB2 (138392224): growth factor receptor-bound protein 2 [K04364]
- BRAF (138377615): B-Raf proto-oncogene serine/threonine-protein kinase [K04365; EC 2.7.11.1]
- RAF1 (138392974): RAF proto-oncogene serine/threonine-protein kinase [K04366; EC 2.7.11.1]
- MAP2K1 (138392142): mitogen-activated protein kinase kinase 1 [K04368; EC 2.7.12.2]
- MAP2K2 (138390757): mitogen-activated protein kinase kinase 2 [K04369; EC 2.7.12.2]
- MAPK3 (138394041): mitogen-activated protein kinase 1/3 [K04371; EC 2.7.11.24]
- MAPK1 (138401920): mitogen-activated protein kinase 1/3 [K04371; EC 2.7.11.24]
- FOS (138380739): proto-oncogene protein c-fos [K04379]
- MAPK8 (138375976): mitogen-activated protein kinase 8/9/10 (c-Jun N-terminal kinase) [K04440; EC 2.7.11.24]
- MAPK9 (138383512): mitogen-activated protein kinase 8/9/10 (c-Jun N-terminal kinase) [K04440; EC 2.7.11.24]
- MAPK10 (138393970): mitogen-activated protein kinase 8/9/10 (c-Jun N-terminal kinase) [K04440; EC 2.7.11.24]
- MAPK13 (138395244): p38 MAP kinase [K04441; EC 2.7.11.24]
- MAPK14 (138395533): p38 MAP kinase [K04441; EC 2.7.11.24]
- MAPK11 (138396253): p38 MAP kinase [K04441; EC 2.7.11.24]
- MAPK12 (138397578): p38 MAP kinase [K04441; EC 2.7.11.24]
- JUN (138389557): transcription factor AP-1 [K04448]
- TP53 (138391902): tumor protein p53 [K04451]
- AKT2 (138374757): RAC serine/threonine-protein kinase [K04456; EC 2.7.11.1]
- AKT3 (138393399): RAC serine/threonine-protein kinase [K04456; EC 2.7.11.1]
- AKT1 (138396936): RAC serine/threonine-protein kinase [K04456; EC 2.7.11.1]
- CCND1 (138385387): G1/S-specific cyclin-D1 [K04503]
- NCOR1 (138391858): nuclear receptor co-repressor 1 [K04650]
- SP1 (138396338): transcription factor Sp1 [K04684]
- RPS6KB2 (138384686): ribosomal protein S6 kinase beta [K04688; EC 2.7.11.1]
- RPS6KB1 (138392048): ribosomal protein S6 kinase beta [K04688; EC 2.7.11.1]
- ERBB2 (138392101): receptor tyrosine-protein kinase erbB-2 [K05083; EC 2.7.10.1]
- IGF1R (138381495): insulin-like growth factor 1 receptor [K05087; EC 2.7.10.1]
- IGF1 (138397492): insulin-like growth factor 1 [K05459]
- ABCB11 (138399697): ATP-binding cassette, subfamily B (MDR/TAP), member 11 [K05664]
- SRC (138401091): tyrosine-protein kinase Src [K05704; EC 2.7.10.2]
- PTK2 (138382002): focal adhesion kinase 1 [K05725; EC 2.7.10.2]
- 138385950: type I protein arginine methyltransferase [K05931; EC 2.1.1.319]
- CARM1 (138389808): type I protein arginine methyltransferase [K05931; EC 2.1.1.319]
- DLL3 (138374806): delta [K06051]
- DLL4 (138376854): delta [K06051]
- DLL1 (138395270): delta [K06051]
- JAG1 (138400755): jagged-1 [K06052]
- SHC1 (138390807): SHC-transforming protein 1 [K06279]
- RB1 (138382728): retinoblastoma-associated protein [K06618]
- E2F3 (138399182): transcription factor E2F3 [K06620]
- CDKN2C (138389518): cyclin-dependent kinase inhibitor 2C [K06622]
- CDKN1B (138396348): cyclin-dependent kinase inhibitor 1B [K06624]
- CDKN1A (138395295): cyclin-dependent kinase inhibitor 1A [K06625]
- MTOR (138390449): serine/threonine-protein kinase mTOR [K07203; EC 2.7.11.1]
- KRAS (138397627): GTPase KRas [K07827]
- NRAS (138390105): GTPase NRas [K07828]
- ADCY1 (138377443): adenylate cyclase 1 [K08041; EC 4.6.1.1]
- ADCY2 (138397966): adenylate cyclase 2 [K08042; EC 4.6.1.1]
- ADCY3 (138400210): adenylate cyclase 3 [K08043; EC 4.6.1.1]
- ADCY4 (138394354): adenylate cyclase 4 [K08044; EC 4.6.1.1]
- ADCY5 (138387925): adenylate cyclase 5 [K08045; EC 4.6.1.1]
- ADCY6 (138397209): adenylate cyclase 6 [K08046; EC 4.6.1.1]
- ADCY7 (138373719): adenylate cyclase 7 [K08047; EC 4.6.1.1]
- ADCY8 (138381628): adenylate cyclase 8 [K08048; EC 4.6.1.1]
- ADCY9 (138394715): adenylate cyclase 9 [K08049; EC 4.6.1.1]
- HBEGF (138393074): heparin-binding EGF-like growth factor [K08523]
- ESR1 (138395799): estrogen receptor alpha [K08550]
- ESR2 (138395070): estrogen receptor beta [K08551]
- ARAF (138379095): A-Raf proto-oncogene serine/threonine-protein kinase [K08845; EC 2.7.11.1]
- E2F2 (138389231): transcription factor E2F2 [K09389]
- NCOA3 (138400602): nuclear receptor coactivator 3 [K11256; EC 2.3.1.48]
- SHC2 (138374123): SHC-transforming protein 2 [K17447]
- SHC3 (138387115): SHC-transforming protein 3 [K17448]
- SHC4 (138376166): SHC-transforming protein 4 [K17449]
- E2F1 (138400878): transcription factor E2F1 [K17454]
- BIK (138396426): Bcl-2-interacting killer [K18452]
- NOTCH2 (138390871): Notch 2 [K20994]
- NOTCH3 (138389537): Notch 3 [K20995]
- NOTCH4 (138395248): Notch 4 [K20996]
- JAG2 (138380867): jagged-2 [K21635]

Name of this pathway: Endocrine resistance - Eulemur rufifrons (Bennett's brown lemur)
KEGG pathway eruf01522
Class: Human Diseases > Drug resistance: antineoplastic
